EMBL GEMs Oxobacter pfennigii DSM 3222: Inorganic Ion Transport and Metabolism
Organism: Oxobacter pfennigii DSM 3222
24 reactions and 12 genes.
The model file names no subsystems; reactions are grouped by the subsystem or pathway that their identifiers have in BiGG, VMH, KEGG or MetaCyc, so a group may be only a fragment of its pathway.

reaction | equation | compartment | EC | gene rule | PMID
CAt6pp: Calcium / sodium antiporter (1:1) | Calcium [cytosol] + Sodium [periplasm] <-> Sodium [cytosol] + Calcium [periplasm] | several | - | WP_054875961.1 | -
CLt3_2pp: Chloride transport out via proton antiport (2:1) (periplasm) | H+ [cytosol] + 2 Chloride [periplasm] -> 2 Chloride [cytosol] + H+ [periplasm] | several | - | - | -
Kt2pp: Potassium transport in via proton symport (periplasm) | H+ [periplasm] + Potassium [periplasm] -> H+ [cytosol] + Potassium [cytosol] | several | - | WP_054874053.1 | -
MG2uabcpp: Magnesium (Mg+2) ABC transporter (ubtake, periplasm) | ATP [cytosol] + H2O [cytosol] + Magnesium [periplasm] -> ADP [cytosol] + H+ [cytosol] + Magnesium [cytosol] + Phosphate [cytosol] | several | 3.6.3.2 | WP_054873289.1 or WP_054873316.1 or WP_054877131.1 | -
NH4tpp: Ammonia reversible transport (periplasm) | Ammonium [periplasm] <-> Ammonium [cytosol] | several | - | none (spontaneous) | -
NI2t3pp: Nickle (Ni+2) transport out via proton antiport (periplasm) | Nickel [cytosol] + H+ [periplasm] -> H+ [cytosol] + Nickel [periplasm] | several | - | WP_054873970.1 | -
SALCHS4FEabcpp: Salmochelin S4 Fe III transport via ABC system periplasm | ATP [cytosol] + H2O [cytosol] + Salmochelin-S4-Fe-III [periplasm] -> ADP [cytosol] + H+ [cytosol] + Phosphate [cytosol] + Salmochelin-S4-Fe-III [cytosol] | several | - | - | -
SALCHS4FER2: Salmochelin S4 Fe III reduction Fe III unloading | Reduced FMN + 2 Salmochelin-S4-Fe-III -> 2 Fe2+ + FMN + 2 H+ + 2 Salmochelin-S4 | cytosol | - | - | -
FE2t3pp: Iron (Fe+2) transport out via proton antiport (periplasm) | Fe2+ [cytosol] + H+ [periplasm] -> H+ [cytosol] + Fe2+ [periplasm] | several | - | WP_054873970.1 | -
FE2abcpp: Iron (II) transport via ABC system (periplasm) | ATP [cytosol] + H2O [cytosol] + Fe2+ [periplasm] -> ADP [cytosol] + Fe2+ [cytosol] + H+ [cytosol] + Phosphate [cytosol] | several | - | WP_054875305.1 or WP_054875355.1 or WP_054876657.1 | -
FE2tpp: Iron (+2) transport in via permease (no H+) | Fe2+ [periplasm] -> Fe2+ [cytosol] | several | - | WP_054875987.1 | -
SALCHS4tex: Salmochelin S4 transport secretion periplasm | H+ [periplasm] + Salmochelin-S4 [periplasm] -> H+ [cytosol] + Salmochelin-S4 [extracellular space] | several | - | - | -
SO4t2pp: Sulfate transport in via proton symport (periplasm to cytoplasm) | H+ [periplasm] + Sulfate [periplasm] -> H+ [cytosol] + Sulfate [cytosol] | several | - | WP_054873369.1 | -
CD2t3pp: Cadmium (Cd+2) transport out via proton antiport (periplasm) | Cadmium [cytosol] + H+ [periplasm] -> H+ [cytosol] + Cadmium [periplasm] | several | - | WP_054873970.1 | -
CD2tpp: Cadmium (+2) transport in via permease (no H+) | Cadmium [periplasm] -> Cadmium [cytosol] | several | - | WP_054875987.1 | -
COBALT2abcpp: Cobalt (Co+2) ABC transporter (periplasm) | ATP [cytosol] + Co2+ [cytosol] + H2O [cytosol] -> ADP [cytosol] + H+ [cytosol] + Phosphate [cytosol] + Co2+ [periplasm] | several | - | WP_054873311.1 | -
COBALT2tpp: Cobalt transport in via permease (no H+) | Co2+ [periplasm] -> Co2+ [cytosol] | several | - | WP_054875987.1 | -
COBALT2t3pp: Cobalt (Co+2) transport out via proton antiport (periplasm) | Co2+ [cytosol] + H+ [periplasm] -> H+ [cytosol] + Co2+ [periplasm] | several | - | WP_054873970.1 | -
CU2abcpp: Copper (Cu+2) ABC transporter (periplasm) | ATP [cytosol] + Cu2+ [cytosol] + H2O [cytosol] -> ADP [cytosol] + H+ [cytosol] + Phosphate [cytosol] + Cu2+ [periplasm] | several | 3.6.3.4 | WP_054873311.1 | -
CU2tpp: Copper transport in via permease (no H+) | Cu2+ [periplasm] -> Cu2+ [cytosol] | several | - | WP_054875987.1 | -
MN2t3pp: Manganese (Mn+2) transport out via proton antiport (periplasm) | Mn2+ [cytosol] + H+ [periplasm] -> H+ [cytosol] + Mn2+ [periplasm] | several | - | WP_054873970.1 | -
MN2tpp: Manganese transport in via permease (no H+) | Mn2+ [periplasm] -> Mn2+ [cytosol] | several | - | WP_054875987.1 | -
ZN2t3pp: Zinc (Zn+2) transport out via proton antiport (periplasm) | Zinc [cytosol] + H+ [periplasm] -> H+ [cytosol] + Zinc [periplasm] | several | - | WP_054873970.1 | -
ZN2tpp: Zinc transport in via permease (no H+) | Zinc [periplasm] -> Zinc [cytosol] | several | - | WP_054875987.1 | -